# Pentose phosphate pathway - Streptomonospora litoralis
KEGG pathway strr00030
Organism: Streptomonospora litoralis (Prokaryotes > Bacteria > Actinomycetota > Streptomonospora)
The steps and any description are KEGG's general ones. This genome's genes are matched to them by orthology.
Class: Metabolism > Carbohydrate metabolism

[Pentose phosphate pathway (Pentose phosphate cycle) (module M00004, complete in this genome)]
1) beta-D-Glucose 6-phosphate => D-Glucono-1,5-lactone 6-phosphate. beta-D-Glucose 6-phosphate + NADP+ <=> D-Glucono-1,5-lactone 6-phosphate + NADPH + H+ (R02736, EC 1.1.1.363, 1.1.1.49). Catalysed by glucose-6-phosphate 1-dehydrogenase: zwf (EKD16_16155). Alternatively: beta-D-Glucose 6-phosphate + NAD+ <=> D-Glucono-1,5-lactone 6-phosphate + NADH + H+ (R10907, EC 1.1.1.363). Catalysed by glucose-6-phosphate 1-dehydrogenase: zwf.
2) D-Glucono-1,5-lactone 6-phosphate => 6-Phospho-D-gluconate. D-Glucono-1,5-lactone 6-phosphate + H2O <=> 6-Phospho-D-gluconate (R02035, EC 3.1.1.31). Catalysed by 6-phosphogluconolactonase: pgl2 (EKD16_16165); 6-phosphogluconolactonase: pgl1 (EKD16_06605).
3) 6-Phospho-D-gluconate => D-Ribulose 5-phosphate. 6-Phospho-D-gluconate + NADP+ <=> D-Ribulose 5-phosphate + CO2 + NADPH + H+ (R01528, EC 1.1.1.44). Catalysed by 6-phosphogluconate dehydrogenase: gntZ (EKD16_00015), gndA (EKD16_08695). Alternatively: 6-Phospho-D-gluconate + NAD+ <=> D-Ribulose 5-phosphate + CO2 + NADH + H+ (R10221, EC 1.1.1.343). Catalysed by 6-phosphogluconate dehydrogenase: gntZ, gndA.
4) D-Ribulose 5-phosphate <=> D-Xylulose 5-phosphate (R01529, EC 5.1.3.1). Catalysed by ribulose-phosphate 3-epimerase: rpe (EKD16_10345).
5) From the product of step 3: D-Ribulose 5-phosphate <=> D-Ribose 5-phosphate. D-Ribose 5-phosphate <=> D-Ribulose 5-phosphate (R01056, EC 5.3.1.6). Catalysed by ribose 5-phosphate isomerase B: ywlF (EKD16_11335), rpiB (EKD16_17995).
6) D-Ribose 5-phosphate + D-Xylulose 5-phosphate <=> Sedoheptulose 7-phosphate + D-Glyceraldehyde 3-phosphate. Sedoheptulose 7-phosphate + D-Glyceraldehyde 3-phosphate <=> D-Ribose 5-phosphate + D-Xylulose 5-phosphate (R01641, EC 2.2.1.1). Catalysed by transketolase: tkt1 (EKD16_15030), tkt2 (EKD16_16145), fas3 (EKD16_20385), fas4 (EKD16_20390).
7) Sedoheptulose 7-phosphate + D-Glyceraldehyde 3-phosphate <=> D-Erythrose 4-phosphate + D-Fructose 6-phosphate (R08575, EC 2.2.1.2). Catalysed by transaldolase: tal (EKD16_16150).
8) D-Erythrose 4-phosphate + D-Xylulose 5-phosphate <=> D-Fructose 6-phosphate + D-Glyceraldehyde 3-phosphate. D-Fructose 6-phosphate + D-Glyceraldehyde 3-phosphate <=> D-Erythrose 4-phosphate + D-Xylulose 5-phosphate (R01067, EC 2.2.1.1). Catalysed by transketolase: tkt1, tkt2, fas3, fas4.
9) D-Fructose 6-phosphate <=> alpha-D-Glucose 6-phosphate. alpha-D-Glucose 6-phosphate <=> D-Fructose 6-phosphate (R13199, EC 5.3.1.9). Catalysed by glucose-6-phosphate isomerase: pgi (EKD16_23125).
10) alpha-D-Glucose 6-phosphate <=> beta-D-Glucose 6-phosphate (R02739, EC 5.3.1.9). Catalysed by glucose-6-phosphate isomerase: pgi.

[Entner-Doudoroff pathway, glucose-6P => glyceraldehyde-3P + pyruvate (module M00008, complete in this genome)]
1) beta-D-Glucose 6-phosphate => D-Glucono-1,5-lactone 6-phosphate. Reaction R02736 (zwf), as in step 1 of module M00004.
2) D-Glucono-1,5-lactone 6-phosphate => 6-Phospho-D-gluconate. Reaction R02035 (pgl2, pgl1), as in step 2 of module M00004.
3) 6-Phospho-D-gluconate => 2-Dehydro-3-deoxy-6-phospho-D-gluconate. 6-Phospho-D-gluconate <=> 2-Dehydro-3-deoxy-6-phospho-D-gluconate + H2O (R02036, EC 4.2.1.12). Catalysed by phosphogluconate dehydratase: edd (EKD16_12460).
4) 2-Dehydro-3-deoxy-6-phospho-D-gluconate <=> D-Glyceraldehyde 3-phosphate + Pyruvate (R05605, EC 4.1.2.14). Catalysed by 2-dehydro-3-deoxyphosphogluconate aldolase / (4S)-4-hydroxy-2-oxoglutarate aldolase: dgoA (EKD16_09465), eda (EKD16_12450).

[Formaldehyde assimilation, ribulose monophosphate pathway (module M00345, partly present)]
1) D-Ribulose 5-phosphate + Formaldehyde <=> D-arabino-Hex-3-ulose 6-phosphate. Reaction R05338. No gene is listed for this step.
2) D-arabino-Hex-3-ulose 6-phosphate <=> D-Fructose 6-phosphate. Reaction R05339. No gene is listed for this step.
3) D-Fructose 6-phosphate => D-Fructose 1,6-bisphosphate. ATP + D-Fructose 6-phosphate <=> ADP + D-Fructose 1,6-bisphosphate (R00756, EC 2.7.1.11). Catalysed by ATP-dependent phosphofructokinase / diphosphate-dependent phosphofructokinase: pfkA1 (EKD16_10130).
4) D-Fructose 1,6-bisphosphate <=> D-Glyceraldehyde 3-phosphate. D-Fructose 1,6-bisphosphate <=> Glycerone phosphate + D-Glyceraldehyde 3-phosphate (R01068, EC 4.1.2.13). Catalysed by fructose-bisphosphate aldolase, class II: fba (EKD16_23935).

[Further reactions]
- D-Ribose 5-phosphate <=> 5-Phospho-alpha-D-ribose 1-diphosphate. ATP + D-Ribose 5-phosphate <=> AMP + 5-Phospho-alpha-D-ribose 1-diphosphate (R01049, EC 2.7.6.1). Catalysed by ribose-phosphate pyrophosphokinase: prs (EKD16_20345).
- 2-Dehydro-3-deoxy-D-gluconate => 2-Dehydro-3-deoxy-6-phospho-D-gluconate. ATP + 2-Dehydro-3-deoxy-D-gluconate <=> ADP + 2-Dehydro-3-deoxy-6-phospho-D-gluconate (R01541, EC 2.7.1.45). Catalysed by 2-dehydro-3-deoxygluconokinase: kdgK1 (EKD16_06115), kdgK2 (EKD16_09460), kdgK3 (EKD16_17120).
- D-Xylulose 5-phosphate => D-Glyceraldehyde 3-phosphate. D-Xylulose 5-phosphate + Orthophosphate <=> Acetyl phosphate + D-Glyceraldehyde 3-phosphate + H2O (R01621, EC 4.1.2.9). Catalysed by xylulose-5-phosphate/fructose-6-phosphate phosphoketolase: xpkA (EKD16_07210).
- D-Fructose 6-phosphate <=> D-Fructose 1,6-bisphosphate. Diphosphate + D-Fructose 6-phosphate <=> Orthophosphate + D-Fructose 1,6-bisphosphate (R00764, EC 2.7.1.90). Catalysed by ATP-dependent phosphofructokinase / diphosphate-dependent phosphofructokinase: pfkA1.
- D-Fructose 1,6-bisphosphate => D-Fructose 6-phosphate. D-Fructose 1,6-bisphosphate + H2O <=> D-Fructose 6-phosphate + Orthophosphate (R00762, EC 3.1.3.11). Catalysed by fructose-1,6-bisphosphatase II: glpX (EKD16_03505).
- alpha-D-Glucose 6-phosphate <=> beta-D-Fructose 6-phosphate (R02740, EC 5.3.1.9). Catalysed by glucose-6-phosphate isomerase: pgi.
- D-Gluconic acid => 6-Phospho-D-gluconate. ATP + D-Gluconic acid <=> ADP + 6-Phospho-D-gluconate (R01737, EC 2.7.1.12). Catalysed by gluconokinase: gntK (EKD16_15365).
- D-Glucono-1,5-lactone => D-Gluconic acid. D-Glucono-1,5-lactone + H2O <=> D-Gluconic acid (R01519, EC 3.1.1.17). Catalysed by gluconolactonase: EKD16_06110.
- D-Ribose <=> D-Ribose 5-phosphate. ATP + D-Ribose <=> ADP + D-Ribose 5-phosphate (R01051, EC 2.7.1.15). Catalysed by ribokinase: rbsK (EKD16_02435).
- 2-Deoxy-D-ribose 5-phosphate <=> D-Glyceraldehyde 3-phosphate. 2-Deoxy-D-ribose 5-phosphate <=> D-Glyceraldehyde 3-phosphate + Acetaldehyde (R01066, EC 4.1.2.4). Catalysed by deoxyribose-phosphate aldolase: deoC (EKD16_07115).
- Deoxyribose <=> 2-Deoxy-D-ribose 5-phosphate. 2-Deoxy-D-ribose 5-phosphate + ADP <=> Deoxyribose + ATP (R02750, EC 2.7.1.15). Catalysed by ribokinase: rbsK.

[Other genes on the map]
- tdh (EKD16_23350): L-threonine 3-dehydrogenase [K22969; EC 1.1.1.47]

[Modules complete in this genome]
- Pentose phosphate pathway (Pentose phosphate cycle) (M00004)
- PRPP biosynthesis, ribose-5P => PRPP (M00005)
- Pentose phosphate pathway, oxidative phase, glucose-6P => ribulose-5P (M00006)
- Pentose phosphate pathway, non-oxidative phase, fructose-6P => ribose-5P (M00007)
- Entner-Doudoroff pathway, glucose-6P => glyceraldehyde-3P + pyruvate (M00008)
